UMP biosynthesis via salvage pathway in Clostridium saccharobutylicum DSM 13864

Class: Pyrimidine metabolism. Proteins placed by automatic annotation (unreviewed entries).

Sub-pathway: UMP from uridine
Step 1 of 1: uridine/cytidine kinase (EC 2.7.1.48). Genes: udk (CLSA_c28220, U5MVX3)
  uridine + ATP = UMP + ADP + H(+) [RHEA:16825]
  cytidine + ATP = CMP + ADP + H(+) [RHEA:24674]

Sub-pathway: uracil from uridine (phosphorylase route)
Step 1 of 1: uridine phosphorylase (EC 2.4.2.3); pyrimidine-nucleoside phosphorylase (EC 2.4.2.2). Genes: udp3 (CLSA_c24340, U5MSE3), udp2 (CLSA_c24320, U5MUV9)
  uridine + phosphate = alpha-D-ribose 1-phosphate + uracil [RHEA:24388]

Sub-pathway: UMP from uracil
Step 1 of 1: uracil phosphoribosyltransferase (EC 2.4.2.9). Genes: upp (CLSA_c05050, U5MLY3)
  UMP + diphosphate = 5-phospho-alpha-D-ribose 1-diphosphate + uracil [RHEA:13017]
